Organism: Lachnotalea glycerini. Proteins placed by automatic annotation (unreviewed entries).

Sub-pathway: GMP from XMP (L-Gln route)
Step 1 of 1: GMP synthase (glutamine-hydrolyzing) (EC 6.3.5.2). Genes: guaA (CG710_012830, A0A255I9A6)
  XMP + L-glutamine + ATP + H2O = GMP + L-glutamate + AMP + diphosphate + 2 H(+) [RHEA:11680]

Pathway: GMP biosynthesis (purine metabolism) in Lachnotalea glycerini.
